EMBL GEMs Catenulispora acidiphila DSM 44928: Amino acids and related molecules
Organism: Catenulispora acidiphila DSM 44928
9 reactions and 8 genes.
The model file names no subsystems; reactions are grouped by the subsystem or pathway that their identifiers have in BiGG, VMH, KEGG or MetaCyc, so a group may be only a fragment of its pathway.

1. Arginase (ARGN_1), EC 3.5.3.1
   L-Arginine + H2O -> Urea + L Ornithine  (cytosol)
   Genes: WP_015796847.1

2. Ornithine transaminase (ORNTA_1), EC 2.6.1.13
   2-Oxoglutarate + L Ornithine -> L-Glutamate + L-Glutamate 5-semialdehyde  (cytosol)
   Genes: WP_015796519.1

3. D alanyl aminopeptidase (DAAOP), EC 3.4.13.22
   D-Alanyl-D-alanine + H2O -> 2 D-Alanine  (extracellular space)
   Genes: WP_015794447.1

4. Dihydroxy acid dehydratase  2 3 dihydroxy 3 methylpentanoate (DHAD3)
   (R)-2,3-Dihydroxy-3-methylpentanoate -> H2O + R 2 Oxo 3 methylpentanoate  (cytosol)
   Genes: WP_085953932.1

5. Isoleucine dehydrogenase (ILEDHr), EC 1.4.1.20, 1.4.1.9
   H2O + L-Isoleucine + Nicotinamide adenine dinucleotide <-> H+ + Nicotinamide adenine dinucleotide - reduced + Ammonium + R 2 Oxo 3 methylpentanoate  (cytosol)
   Genes: WP_083795469.1

6. Gamma glutamyltransferase (GGTAe2), EC 3.4.19, 3.4.19.13
   Reduced glutathione + H2O <-> Cys-Gly + L-Glutamate  (extracellular space)
   Genes: WP_015794516.1

7. Imidazolonepropionase (IZPN_1), EC 3.5.2, 3.5.2.7
   H2O + 4-Imidazolone-5-propanoate -> N-Formimidoyl-L-glutamate  (cytosol)
   Genes: WP_012784498.1

8. 5 deoxyribos 5 ylhomocysteinase (RHCYS), EC 4.4.1.21
   H2O + S-Ribosyl-L-homocysteine -> L-Homocysteine + D-Ribose  (cytosol)

9. Tryptophanase  L cysteine (TRPAS1), EC 4.4.1.1, 4.4.1.28, 4.4.1.8
   L-Cysteine + H2O -> H+ + Hydrogen sulfide + Ammonium + Pyruvate  (cytosol)
   Genes: WP_015796646.1

Genes: WP_015796847.1, WP_015794447.1, WP_085953932.1, WP_015794516.1, WP_083795469.1, WP_012784498.1, WP_015796519.1, WP_015796646.1